Lipoprotein biosynthesis (diacylglyceryl transfer) in Halanaerobium saccharolyticum subsp. saccharolyticum DSM 6643

Class: Protein modification. Proteins placed by automatic annotation (unreviewed entries).

Member: phosphatidylglycerol--prolipoprotein diacylglyceryl transferase (EC 2.5.1.145). Genes: lgt (HSACCH_01409, M5E157)
  L-cysteinyl-[prolipoprotein] + a 1,2-diacyl-sn-glycero-3-phospho-(1'-sn-glycerol) = an S-1,2-diacyl-sn-glyceryl-L-cysteinyl-[prolipoprotein] + sn-glycerol 1-phosphate + H(+) [RHEA:56712]
